Protoheme biosynthesis in Catenulispora acidiphila DSM 44928

Class: Porphyrin-containing compound metabolism. Proteins placed by automatic annotation (unreviewed entries).

Member: coproporphyrinogen III oxidase (coproporphyrin-forming) (EC 1.3.3.15). Genes: Caci_6784 (C7Q1S5)
  coproporphyrinogen III + 3 O2 = coproporphyrin III + 3 H2O2 [RHEA:43436]
Member: coproporphyrin ferrochelatase (EC 4.99.1.9). Genes: cpfC (Caci_1624, C7QBG8)
  Fe-coproporphyrin III + 2 H(+) = coproporphyrin III + Fe(2+) [RHEA:49572]
